Amino sugar and nucleotide sugar metabolism - Candidatus Competibacteraceae bacterium Lyne_18-Q3-R50-59_BATAC.383_cln
KEGG pathway cbly00520
Organism: Candidatus Competibacteraceae bacterium Lyne_18-Q3-R50-59_BATAC.383_cln (Prokaryotes > Bacteria > other Gammaproteobacteria > unclassified Gammaproteobacteria)
Projected from a reference pathway through KEGG orthologs, so not all of it need apply to this organism.
Only part of this genome's gene assignments is listed here.
Class: Metabolism > Glycan biosynthesis and metabolism

[UDP-MurNAc biosynthesis, Fru-6P => UDP-MurNAc (module M00995, complete in this genome)]
Step 1: D-Fructose 6-phosphate => D-Glucosamine 6-phosphate. L-Glutamine + D-Fructose 6-phosphate <=> L-Glutamate + D-Glucosamine 6-phosphate (R00768, EC 2.6.1.16). Catalysed by glutamine---fructose-6-phosphate transaminase (isomerizing): glmS (IPM89_01400).
Step 2: D-Glucosamine 6-phosphate <=> alpha-D-Glucosamine 1-phosphate. alpha-D-Glucosamine 1-phosphate <=> D-Glucosamine 6-phosphate (R02060, EC 5.4.2.10). Catalysed by phosphoglucosamine mutase: glmM (IPM89_01215).
Step 3: alpha-D-Glucosamine 1-phosphate => N-Acetyl-alpha-D-glucosamine 1-phosphate. Acetyl-CoA + alpha-D-Glucosamine 1-phosphate <=> CoA + N-Acetyl-alpha-D-glucosamine 1-phosphate (R05332, EC 2.3.1.157). Catalysed by bifunctional UDP-N-acetylglucosamine pyrophosphorylase / glucosamine-1-phosphate N-acetyltransferase: glmU (IPM89_15430).
Step 4: N-Acetyl-alpha-D-glucosamine 1-phosphate => UDP-N-acetyl-alpha-D-glucosamine. UTP + N-Acetyl-alpha-D-glucosamine 1-phosphate <=> Diphosphate + UDP-N-acetyl-alpha-D-glucosamine (R00416, EC 2.7.7.23). Catalysed by bifunctional UDP-N-acetylglucosamine pyrophosphorylase / glucosamine-1-phosphate N-acetyltransferase: glmU.
Step 5: UDP-N-acetyl-alpha-D-glucosamine => UDP-N-acetyl-3-(1-carboxyvinyl)-D-glucosamine. Phosphoenolpyruvate + UDP-N-acetyl-alpha-D-glucosamine <=> UDP-N-acetyl-3-(1-carboxyvinyl)-D-glucosamine + Orthophosphate (R00660, EC 2.5.1.7). Catalysed by UDP-N-acetylglucosamine 1-carboxyvinyltransferase: murA (IPM89_00755).
Step 6: UDP-N-acetyl-3-(1-carboxyvinyl)-D-glucosamine => UDP-N-acetylmuramate. UDP-N-acetylmuramate + NAD+ <=> UDP-N-acetyl-3-(1-carboxyvinyl)-D-glucosamine + NADH + H+ (R03191, EC 1.3.1.98). Catalysed by UDP-N-acetylmuramate dehydrogenase: murB (IPM89_00240). Alternatively: UDP-N-acetylmuramate + NADP+ <=> UDP-N-acetyl-3-(1-carboxyvinyl)-D-glucosamine + NADPH + H+ (R03192, EC 1.3.1.98). Catalysed by UDP-N-acetylmuramate dehydrogenase: murB.

[UDP-Glc biosynthesis, Glc => UDP-Glc (module M00549, complete in this genome)]
Step 1: alpha-D-Glucose => alpha-D-Glucose 6-phosphate. Polyphosphate + alpha-D-Glucose <=> Polyphosphate + alpha-D-Glucose 6-phosphate (R02189, EC 2.7.1.63). Catalysed by polyphosphate glucokinase: IPM89_12095.
Step 2: alpha-D-Glucose 6-phosphate <=> D-Glucose 1-phosphate. D-Glucose 1-phosphate <=> alpha-D-Glucose 6-phosphate (R00959, EC 5.4.2.2). Catalysed by phosphoglucomutase: IPM89_00320.
Step 3: D-Glucose 1-phosphate <=> UDP-glucose. UTP + D-Glucose 1-phosphate <=> Diphosphate + UDP-glucose (R00289, EC 2.7.7.9). Catalysed by UTP--glucose-1-phosphate uridylyltransferase: galU (IPM89_01390).

[Further reactions]
N-Acetylmuramic acid 6-phosphate => N-Acetylmuramate. N-Acetylmuramic acid 6-phosphate + H2O <=> N-Acetylmuramate + Orthophosphate (R11785, EC 3.1.3.105). Catalysed by N-acetyl-D-muramate 6-phosphate phosphatase: IPM89_03480.
UDP-N-acetyl-alpha-D-glucosamine <=> UDP-N-acetyl-D-mannosamine (R00420, EC 5.1.3.14). Catalysed by UDP-N-acetylglucosamine 2-epimerase (non-hydrolysing): wecB (IPM89_06590).
Chitobiose => N-Acetyl-D-glucosamine. Chitobiose + H2O <=> 2 N-Acetyl-D-glucosamine (R00022, EC 3.2.1.52). Catalysed by beta-N-acetylhexosaminidase: nagZ (IPM89_14710).
alpha-D-Glucose 6-phosphate <=> beta-D-Fructose 6-phosphate (R02740, EC 5.3.1.9). Catalysed by glucose-6-phosphate isomerase: pgi (IPM89_04445).
alpha-D-Glucose 6-phosphate <=> D-Fructose 6-phosphate (R13199, EC 5.3.1.9). Catalysed by glucose-6-phosphate isomerase: pgi.
D-Glucose 1-phosphate <=> ADP-glucose. ATP + D-Glucose 1-phosphate <=> Diphosphate + ADP-glucose (R00948, EC 2.7.7.27). Catalysed by glucose-1-phosphate adenylyltransferase: glgC (IPM89_05655).
D-Glucose 1-phosphate => dTDP-glucose. dTTP + D-Glucose 1-phosphate <=> Diphosphate + dTDP-glucose (R02328, EC 2.7.7.24). Catalysed by glucose-1-phosphate thymidylyltransferase: rfbA (IPM89_01405).
D-Glucose => alpha-D-Glucose 6-phosphate. Protein N(pi)-phospho-L-histidine + D-Glucose <=> Protein histidine + alpha-D-Glucose 6-phosphate (R02738, EC 2.7.1.199). Catalysed by glucose PTS system EIICB or EIICBA component: ptsG (IPM89_10750).

[Modules complete in this genome]
UDP-Glc biosynthesis, Glc => UDP-Glc (M00549)
UDP-GlcNAc biosynthesis, prokaryotes, Fru-6P => UDP-GlcNAc (M00909)
UDP-MurNAc biosynthesis, Fru-6P => UDP-MurNAc (M00995)
